One subsystem of EMBL GEMs Nitratireductor basaltis RR3 28, a genome-scale metabolic model of Nitratireductor basaltis RR3 28: 22 reactions and 21 genes.
The model file names no subsystems; reactions are grouped by the subsystem or pathway that their identifiers have in BiGG, VMH, KEGG or MetaCyc, so a group may be only a fragment of its pathway.

1. Adenylosuccinate synthase, EC 6.3.4.4
   L-Aspartate + GTP + IMP => N6-(1,2-Dicarboxyethyl)-AMP + GDP + 2 H+ + Phosphate  (cytosol)
   Genes: WP_075997218.1

2. Adenylsuccinate lyase, EC 4.3.2.2
   N6-(1,2-Dicarboxyethyl)-AMP <=> AMP + Fumarate  (cytosol)
   Genes: WP_075998035.1

3. Adenylosuccinate lyase, EC 4.3.2.2
   (S)-2-[5-Amino-1-(5-phospho-D-ribosyl)imidazole-4-carboxamido]succinate <=> 5-Amino-1-(5-Phospho-D-ribosyl)imidazole-4-carboxamide + Fumarate  (cytosol)
   Genes: WP_075998035.1

4. Phosphoribosylaminoimidazolecarboxamide formyltransferase, EC 2.1.2.3
   10-Formyltetrahydrofolate + 5-Amino-1-(5-Phospho-D-ribosyl)imidazole-4-carboxamide <=> 5-Formamido-1-(5-phospho-D-ribosyl)imidazole-4-carboxamide + 5,6,7,8-Tetrahydrofolate  (cytosol)
   Genes: WP_075997587.1

5. IMP cyclohydrolase, EC 3.5.4.10
   H2O + IMP <=> 5-Formamido-1-(5-phospho-D-ribosyl)imidazole-4-carboxamide  (cytosol)
   Genes: WP_075997587.1

6. Phosphoribosylglycinamide formyltransferase, EC 2.1.2.2
   10-Formyltetrahydrofolate + N1-(5-Phospho-D-ribosyl)glycinamide <=> N2-Formyl-N1-(5-phospho-D-ribosyl)glycinamide + H+ + 5,6,7,8-Tetrahydrofolate  (cytosol)
   Genes: WP_075996026.1

7. Phosphoribosylformylglycinamidine synthase, EC 6.3.5.3
   ATP + N2-Formyl-N1-(5-phospho-D-ribosyl)glycinamide + L-Glutamine + H2O => ADP + 2-(Formamido)-N1-(5-phospho-D-ribosyl)acetamidine + L-Glutamate + H+ + Phosphate  (cytosol)
   Genes: WP_075996583.1

8. Phosphoribosylaminoimidazole synthase, EC 6.3.3.1
   ATP + 2-(Formamido)-N1-(5-phospho-D-ribosyl)acetamidine => ADP + 5-amino-1-(5-phospho-D-ribosyl)imidazole + 2 H+ + Phosphate  (cytosol)
   Genes: WP_075997923.1

9. Phosphoribosylaminoimidazole carboxylase, EC 6.3.4.18
   5-amino-1-(5-phospho-D-ribosyl)imidazole + ATP + Bicarbonate => 5-phosphoribosyl-5-carboxyaminoimidazole + ADP + H+ + Phosphate  (cytosol)
   Genes: WP_075997290.1

10. Phosphoribosylaminoimidazole carboxylase (mutase rxn), EC 5.4.99.18
   5-amino-1-(5-phospho-D-ribosyl)imidazole-4-carboxylate <=> 5-phosphoribosyl-5-carboxyaminoimidazole  (cytosol)
   Genes: WP_075997289.1

11. Aspartate carbamoyltransferase, EC 2.1.3.2
   L-Aspartate + Carbamoyl phosphate => N-Carbamoyl-L-aspartate + H+ + Phosphate  (cytosol)
   Genes: WP_075997974.1

12. Dihydroorotase, EC 3.5.2.3
   (S)-Dihydroorotate + H2O <=> N-Carbamoyl-L-aspartate + H+  (cytosol)
   Genes: WP_075995473.1 or WP_075996243.1

13. CTP synthase (glutamine), EC 6.3.4.2
   ATP + L-Glutamine + H2O + UTP => ADP + CTP + L-Glutamate + 2 H+ + Phosphate  (cytosol)
   Genes: WP_075996444.1

14. Dihydoorotic acid dehydrogenase (quinone8)
   (S)-Dihydroorotate + Ubiquinone-8 => Orotate + Ubiquinol-8  (cytosol)

15. Orotate phosphoribosyltransferase, EC 2.4.2.10
   Orotidine 5'-phosphate + Diphosphate <=> Orotate + 5-Phospho-alpha-D-ribose 1-diphosphate  (cytosol)
   Genes: WP_075998055.1

16. Glutamine phosphoribosyldiphosphate amidotransferase, EC 2.4.2.14
   L-Glutamine + H2O + 5-Phospho-alpha-D-ribose 1-diphosphate => L-Glutamate + Diphosphate + 5-Phospho-beta-D-ribosylamine  (cytosol)
   Genes: WP_075995989.1

17. Phosphoribosylglycinamide synthase, EC 6.3.4.13
   ATP + Glycine + 5-Phospho-beta-D-ribosylamine <=> ADP + N1-(5-Phospho-D-ribosyl)glycinamide + H+ + Phosphate  (cytosol)
   Genes: WP_075995744.1 or WP_075997923.1

18. IMP dehydrogenase, EC 1.1.1.205
   H2O + IMP + NAD+ => H+ + NADH + Xanthosine 5'-phosphate  (cytosol)
   Genes: WP_075995709.1 or WP_075996361.1

19. GMP synthase, EC 6.3.5.2
   ATP + Ammonium + Xanthosine 5'-phosphate => AMP + GMP + 2 H+ + Diphosphate  (cytosol)
   Genes: WP_075997851.1 or WP_075998206.1

20. GMP synthase, EC 6.3.5.2
   ATP + L-Glutamine + H2O + Xanthosine 5'-phosphate => AMP + L-Glutamate + GMP + 2 H+ + Diphosphate  (cytosol)
   Genes: WP_075997851.1 or WP_075998206.1

21. Orotidine-5'-phosphate decarboxylase, EC 4.1.1.23
   H+ + Orotidine 5'-phosphate => CO2 + UMP  (cytosol)
   Genes: WP_075997703.1

22. Phosphoribosylaminoimidazolesuccinocarboxamide synthase, EC 6.3.2.6
   5-amino-1-(5-phospho-D-ribosyl)imidazole-4-carboxylate + L-Aspartate + ATP => (S)-2-[5-Amino-1-(5-phospho-D-ribosyl)imidazole-4-carboxamido]succinate + ADP + H+ + Phosphate  (cytosol)
   Genes: WP_075998036.1

Genes: WP_075998035.1, WP_075997218.1, WP_075997587.1, WP_075997290.1, WP_075997289.1, WP_075997974.1, WP_075996444.1, WP_075995473.1, WP_075996243.1, WP_075996026.1, WP_075995989.1, WP_075997851.1, WP_075998206.1, WP_075995709.1, WP_075996361.1, WP_075997703.1, WP_075998055.1, WP_075995744.1, WP_075997923.1, WP_075998036.1, WP_075996583.1

Subsystem: Purine and Pyrimidine Biosynthesis